UMP biosynthesis via salvage pathway in Lophiostoma macrostomum CBS 122681

Class: Pyrimidine metabolism. Proteins placed by automatic annotation (unreviewed entries).

Sub-pathway: UMP from uridine
Step 1 of 1: uridine/cytidine kinase (EC 2.7.1.48). Genes: K491DRAFT_692762 (A0A6A6T8K6)
  cytidine + ATP = CMP + ADP + H(+) [RHEA:24674]
  uridine + ATP = UMP + ADP + H(+) [RHEA:16825]
